Chorismate biosynthesis in Krasilnikoviella flava

Class: Metabolic intermediate biosynthesis. Proteins placed by automatic annotation (unreviewed entries).

Sub-pathway: chorismate from D-erythrose 4-phosphate and phosphoenolpyruvate
Step 1 of 7: 3-deoxy-7-phosphoheptulonate synthase (EC 2.5.1.54). Genes: SAMN04324258_0737 (A0A1T5ING5), SAMN04324258_3240 (A0A1T5LAE8)
  D-erythrose 4-phosphate + phosphoenolpyruvate + H2O = 7-phospho-2-dehydro-3-deoxy-D-arabino-heptonate + phosphate [RHEA:14717]
Step 2 of 7: 3-dehydroquinate synthase (EC 4.2.3.4). Genes: aroB (SAMN04324258_2975, A0A1T5L5S7)
  7-phospho-2-dehydro-3-deoxy-D-arabino-heptonate = 3-dehydroquinate + phosphate [RHEA:21968]
Step 3 of 7: 3-dehydroquinate dehydratase (EC 4.2.1.10). Genes: aroQ (SAMN04324258_2964, A0A1T5L5K4)
  3-dehydroquinate = 3-dehydroshikimate + H2O [RHEA:21096]
Step 5 of 7: shikimate kinase (EC 2.7.1.71). Genes: aroK (SAMN04324258_2976, A0A1T5L5P3)
  shikimate + ATP = 3-phosphoshikimate + ADP + H(+) [RHEA:13121]
Step 6 of 7: 3-phosphoshikimate 1-carboxyvinyltransferase (EC 2.5.1.19). Genes: aroA (SAMN04324258_0165, A0A1T5I9E4)
  3-phosphoshikimate + phosphoenolpyruvate = 5-O-(1-carboxyvinyl)-3-phosphoshikimate + phosphate [RHEA:21256]
Step 7 of 7: chorismate synthase (EC 4.2.3.5). Genes: aroC (SAMN04324258_2977, A0A1T5L666)
  5-O-(1-carboxyvinyl)-3-phosphoshikimate = chorismate + phosphate [RHEA:21020]
